A KEGG organism pathway
Organism: Corynebacterium guangdongense (Prokaryotes > Bacteria > Actinomycetota > Corynebacterium)
Projected from a reference pathway through KEGG orthologs, so not all of it need apply to this organism.

Reaction sequence 1
1. Very-long-chain acyl-CoA => Very-long-chain alpha-carboxyacyl-CoA. ATP + Very-long-chain acyl-CoA + HCO3- <=> ADP + Orthophosphate + Very-long-chain alpha-carboxyacyl-CoA (R13256, EC 6.4.1.-). Catalysed by acetyl-CoA/propionyl-CoA/long-chain acyl-CoA carboxylase, biotin carboxylase, biotin carboxyl carrier protein: accA1 (CGUA_03205); long-chain acyl-CoA carboxylase carboxyl transferase subunit: accD3 (CGUA_12360); propionyl-CoA/long-chain acyl-CoA carboxylase carboxyl transferase subunit: accD1 (CGUA_03245), accD2 (CGUA_03250); acyl-CoA carboxylase epsilon subunit: CGUA_03240.
2. New starting compound: Meromycolic acid => Meromycoloyl-[acp Pks13]. ATP + Meromycolic acid + Acyl-carrier protein <=> AMP + Diphosphate + Meromycoloyl-[acp Pks13] (R13274, EC 6.2.1.-). Catalysed by fatty acyl-AMP ligase FadD32: CGUA_12375.
3. Meromycoloyl-[acp Pks13] + Very-long-chain alpha-carboxyacyl-CoA + alpha,alpha-Trehalose => Trehalose mycolic-beta-ketoester. Meromycoloyl-[acp] + Very-long-chain alpha-carboxyacyl-CoA + alpha,alpha-Trehalose <=> Trehalose mycolic-beta-ketoester + CoA + CO2 + Acyl-carrier protein (R13275). Catalysed by polyketide synthase 13: ppsA2 (CGUA_12365).
4. Trehalose mycolic-beta-ketoester => Trehalose monomycolate. Trehalose monomycolate + NADP+ <=> Trehalose mycolic-beta-ketoester + NADPH + H+ (R13276). Catalysed by mycolic acid reductase: fabG10 (CGUA_10720).
5. Trehalose monomycolate => Trehalose dimycolate. 2 Trehalose monomycolate <=> alpha,alpha-Trehalose + Trehalose dimycolate (R13277, EC 2.3.1.122). Catalysed by diacylglycerol O-acyltransferase / trehalose O-mycolyltransferase / mycolyltransferase Ag85: fbpB (CGUA_12395).
6. From the product of step 4: Trehalose monomycolate => mAGP. Trehalose monomycolate + AGP <=> alpha,alpha-Trehalose + mAGP (R13278, EC 2.3.1.-). Catalysed by diacylglycerol O-acyltransferase / trehalose O-mycolyltransferase / mycolyltransferase Ag85: fbpB.
7. From the product of step 4: Trehalose monomycolate + D-Glucose => Glucose monomycolate. Trehalose monomycolate + D-Glucose <=> alpha,alpha-Trehalose + Glucose monomycolate (R13280, EC 2.3.1.-). Catalysed by diacylglycerol O-acyltransferase / trehalose O-mycolyltransferase / mycolyltransferase Ag85: fbpB.

Further reactions
  Acetyl-CoA => Malonyl-CoA. ATP + Acetyl-CoA + HCO3- <=> ADP + Orthophosphate + Malonyl-CoA (R00742, EC 6.4.1.2). Catalysed by acetyl-CoA/propionyl-CoA/long-chain acyl-CoA carboxylase, biotin carboxylase, biotin carboxyl carrier protein: accA1.
  Malonyl-CoA + Acyl-carrier protein => Malonyl-[acyl-carrier protein]. Malonyl-CoA + Acyl-carrier protein <=> CoA + Malonyl-[acyl-carrier protein] (R01626, EC 2.3.1.-). Catalysed by fatty acid synthase, bacteria type: eryA (CGUA_01910).
  Apo-[acyl-carrier protein] => Acyl-carrier protein. CoA + Apo-[acyl-carrier protein] <=> Adenosine 3',5'-bisphosphate + Acyl-carrier protein (R01625, EC 2.7.8.7). Catalysed by holo-[acyl-carrier protein] synthase: acpS (CGUA_10830); enterobactin synthetase component D / holo-[acyl-carrier protein] synthase: npt (CGUA_07795).

Other genes on the map
  acpM (CGUA_09285): Meromycolate extension acyl carrier protein [K02078]

Name of this pathway: Mycolic acid biosynthesis - Corynebacterium guangdongense
KEGG pathway cgf00074
Class: Metabolism > Lipid metabolism

Modules complete in this genome
  Mycolic acid biosynthesis, meromycolic acid + alpha-carboxyacyl-CoA + trehalose => TMM => TDM/mAGP/GMM (M00887)
